DTTP biosynthesis in Corynebacterium kroppenstedtii DSM 44385

Class: Pyrimidine metabolism. Proteins placed by automatic annotation (unreviewed entries).

Member: thymidylate synthase (EC 2.1.1.45). Genes: thyA (ckrop_0461, C4LHD3)
  dUMP + (6R)-5,10-methylene-5,6,7,8-tetrahydrofolate = 7,8-dihydrofolate + dTMP [RHEA:12104]
Member: thymidylate synthase (FAD) (EC 2.1.1.148). Genes: thyX (ckrop_1125, C4LJ68)
  dUMP + (6R)-5,10-methylene-5,6,7,8-tetrahydrofolate + NADPH + H(+) = dTMP + (6S)-5,6,7,8-tetrahydrofolate + NADP(+) [RHEA:29043]
